Organism: Homo sapiens
Evidence: text mining, prediction, high-throughput screens or automatic expansion of pathway diagrams; not curated as such by hand

Text-mined or predicted regulation:
1. AR (Androgen receptor) regulates transcription of [this gene product] [HTRIdb, ReMap, DoRothEA confidence D; PMID 20610535]
2. Transcription factors without a cited paper, each regulates transcription of [this gene product]: BATF, CDX2, CEBPB, CEBPG, CREB1, CREM, FOXM1, FOXP1, GATA1, HHEX, HMBOX1, HOXB13, IKZF1, IRF2, JUNB, JUND, KLF1, LYL1, MAF, MEIS2, NCOA3, NFE2, NFE2L2, NFKB2, NR4A1, NR5A2, OTX2, PBX3, RELA, RUNX1, RUNX3, RXRA, SMAD1, SOX6, SPIB, STAT5A, TCF12, TCF7, TERF2, TFAP2A, ZBED1, ZNF143, ZNF217 [ReMap, DoRothEA confidence D]; CEBPA, FOXA1, GATA2, GATA3, SPI1, STAT1 [PAZAR, ReMap, DoRothEA confidence B]; CTCF, E2F1, ESR1, HNF4A, PRDM14, SOX2, TAL1, TFAP2C [PAZAR, DoRothEA confidence D]; E2F4 [JASPAR, PAZAR, DoRothEA confidence C]; IRF4 [HOCOMOCO, ReMap, DoRothEA confidence C]; MEF2A, MEF2C, NFIC, STAT5B [ARACNe-GTEx, ReMap, DoRothEA confidence C]; MITF [ARACNe-GTEx, PAZAR, DoRothEA confidence D]

Target: NIBAN1
Identifier: Q9BZQ8
Protein name: Protein Niban 1